Pathway: Pentose and glucuronate interconversions - Sulfurospirillum halorespirans
KEGG pathway shal00040
Organism: Sulfurospirillum halorespirans (Prokaryotes > Bacteria > Campylobacterota > Sulfurospirillum)
Projected from a reference pathway through KEGG orthologs, so not all of it need apply to this organism.
Class: Metabolism > Carbohydrate metabolism

[Reactions]
UDP-glucose <=> UDP-glucuronate. UDP-glucose + H2O + 2 NAD+ <=> UDP-glucuronate + 2 NADH + 2 H+ (R00286, EC 1.1.1.22). Catalysed by UDPglucose 6-dehydrogenase: SHALO_2232.
D-Glucose 1-phosphate => UDP-glucose. UTP + D-Glucose 1-phosphate <=> Diphosphate + UDP-glucose (R00289, EC 2.7.7.9). Catalysed by UTP--glucose-1-phosphate uridylyltransferase: SHALO_0088.
D-Ribulose 5-phosphate <=> D-Xylulose 5-phosphate (R01529, EC 5.1.3.1). Catalysed by ribulose-phosphate 3-epimerase: SHALO_1988.
